A KEGG organism pathway
Organism: Paralichthys olivaceus (Japanese flounder) (Eukaryotes > Animals > Fishes > other Teleostei)
Derived from the reference map by orthology, which does not show that the pathway is active here.

## Interactions and regulation (reference wiring, genes placed by orthology)
Key: -> activation, -| inhibition, => induced expression, =| repressed expression, --- binding, -+- dissociation, ..> indirect effect, -/- lost interaction, ... state change.
egfra/109645925 [EGFR]/109646791 [EGFR] -> shc1
shc1 -> sos2/109646414 [SOS]
sos2/109646414 [SOS] -> kras/zgc:55558
kras/zgc:55558 -> braf
braf --- ywhaq group (ywhaq, ywhaba, 109632163 [YWHAB_Q_Z], 109635138 [YWHAB_Q_Z], 109638824 [YWHAB_Q_Z])
braf phosphorylates map2k1
map2k1 phosphorylates mapk3/mapk1
mapk3/mapk1 -| cicb/cica/109645386 [CIC]; tle3a group (tle3a, tle2a, tle3b, 109637140 [GRO], 109639806 [GRO], 109646384 [GRO]); etv6/etv7 (phosphorylation)
mapk3/mapk1 phosphorylates etsrp/ets1
etsrp/ets1 => prox3/prox1a/109636005 [PROX1]
tle3a group =| nr2e1
cicb/cica/109645386 [CIC] =| nr2e1
etv6/etv7 =| prox3/prox1a/109636005 [PROX1]
rasa1a -| kras/zgc:55558
ptpn11a/ptpn11b -> grb2b
grb2b -> sos2/109646414 [SOS]
spry2 -| grb2b
spry2 -> rasa3
rasa3 -| kras/zgc:55558
ppp2cab/109643848 [PPP2C] dephosphorylates ksr2 and braf
ksr2 --- ywhaq group
ipo7 -> mapk3/mapk1
xpo1b/xpo1a -| etv6/etv7
siah1 --- tbl1xr1a/tbl1x/109639432 [TBL1]
siah1 -> ube2d2 group (ube2d2, ube2d4, 109626678 [UBE2D], 109635107 [UBE2D], 109636388 [UBE2D], 109641735 [UBE2D])
frk phosphorylates dok2
src phosphorylates dok2
tec phosphorylates dok2
rreb1a -| jun
jun => bmp4; pfn2b/109639753 [PFN]/109641833 [PFN]; dusp10
dusp10 -| mapk10 group (mapk10, mapk9, mapk8b, mapk8a) (dephosphorylation)
mapk10 group phosphorylates jun
mapk10 group -| etv6/etv7 (phosphorylation)
etv6/etv7 =| bmp4; pfn2b/109639753 [PFN]/109641833 [PFN]; dusp10
rac1/109638710 [RAC1] -> map3k9
map3k9 phosphorylates map2k7
map2k7 phosphorylates mapk10 group
ppm1bb/ppm1ba -| map3k9; map3k7/109628158 [MAP3K7] (dephosphorylation)
map3k7/109628158 [MAP3K7] phosphorylates map2k7 and map2k4b/map2k4a
map2k4b/map2k4a phosphorylates mapk10 group
cyld group (cyld, cyld2, cyldl, cyld3) -> traf6
traf6 --- map3k7/109628158 [MAP3K7]
tab2 --- traf6; map3k7/109628158 [MAP3K7]
bmp4 -> bmpr1bb/bmpr1ba
bmpr1bb/bmpr1ba ..> mapk14b group (mapk14b, mapk14a, mapk13, mapk11, mapk12a, 109630593 [P38], 109632715 [P38])
mapk14b group phosphorylates atf2 and mef2aa
mapk14b group => tbx2b/109628407 [TBX2]/109647951 [TBX2] (indirect effect)
atf2 => duox
mef2aa => sod2

## Genes
etsrp (109633149): transcriptional regulator Erg-like isoform X1 [K02678]
ets1 (109634614): protein C-ets-1 isoform X1 [K02678]
sos2 (109636299): son of sevenless homolog 2 [K03099]
109646414: son of sevenless [K03099]
traf6 (109637261): TNF receptor-associated factor 6 [K03175; EC 2.3.2.27]
etv6 (109632807): transcription factor ETV6 isoform X1 [K03211]
etv7 (109635099): transcription factor ETV7-like isoform X1 [K03211]
rasa1a (109633794): ras GTPase-activating protein 1 [K04352]
109645925: melanoma receptor tyrosine-protein kinase-like [K04361; EC 2.7.10.1]
egfra (109646379): epidermal growth factor receptor [K04361; EC 2.7.10.1]
109646791: melanoma receptor tyrosine-protein kinase-like [K04361; EC 2.7.10.1]
grb2b (109641399): growth factor receptor-bound protein 2 [K04364]
braf (109637498): serine/threonine-protein kinase B-raf isoform X1 [K04365; EC 2.7.11.1]
map2k1 (109624327): dual specificity mitogen-activated protein kinase kinase 1 [K04368; EC 2.7.12.2]
mapk3 (109639504): mitogen-activated protein kinase 1-like [K04371; EC 2.7.11.24]
mapk1 (109640677): mitogen-activated protein kinase 1 [K04371; EC 2.7.11.24]
ppp2cab (109628717): serine/threonine-protein phosphatase 2A catalytic subunit alpha isoform [K04382; EC 3.1.3.16]
109643848: serine/threonine-protein phosphatase 2A catalytic subunit alpha isoform-like [K04382; EC 3.1.3.16]
rac1 (109626935): ras-related C3 botulinum toxin substrate 1 [K04392]
109638710: ras-related C3 botulinum toxin substrate 1-like [K04392]
tab2 (109632543): TGF-beta-activated kinase 1 and MAP3K7-binding protein 2 isoform X1 [K04404]
map3k9 (109636300): mitogen-activated protein kinase kinase kinase 9 [K04417; EC 2.7.11.25]
109633076: mitogen-activated protein kinase kinase kinase 5-like [K04426; EC 2.7.11.25]
map3k5 (109635968): mitogen-activated protein kinase kinase kinase 5 [K04426; EC 2.7.11.25]
109628158: mitogen-activated protein kinase kinase kinase 7-like isoform X1 [K04427; EC 2.7.11.25]
map3k7 (109632517): mitogen-activated protein kinase kinase kinase 7 isoform X1 [K04427; EC 2.7.11.25]
map3k4 (109634498): mitogen-activated protein kinase kinase kinase 4 isoform X1 [K04428; EC 2.7.11.25]
map2k4b (109626687): dual specificity mitogen-activated protein kinase kinase 4-like [K04430; EC 2.7.12.2]
map2k4a (109633989): dual specificity mitogen-activated protein kinase kinase 4-like [K04430; EC 2.7.12.2]
map2k7 (109627519): dual specificity mitogen-activated protein kinase kinase 7 isoform X1 [K04431; EC 2.7.12.2]
mapk10 (109626434): mitogen-activated protein kinase 10 [K04440; EC 2.7.11.24]
mapk9 (109626552): mitogen-activated protein kinase 9-like [K04440; EC 2.7.11.24]
mapk8b (109626878): mitogen-activated protein kinase 8 isoform X1 [K04440; EC 2.7.11.24]
mapk8a (109633007): mitogen-activated protein kinase 8-like isoform X1 [K04440; EC 2.7.11.24]
mapk14b (109629252): mitogen-activated protein kinase 14A [K04441; EC 2.7.11.24]
109630593: mitogen-activated protein kinase 14B-like [K04441; EC 2.7.11.24]
mapk14a (109630822): mitogen-activated protein kinase 14A-like isoform X1 [K04441; EC 2.7.11.24]
mapk13 (109630994): mitogen-activated protein kinase 13-like [K04441; EC 2.7.11.24]
mapk11 (109632714): mitogen-activated protein kinase 14-like [K04441; EC 2.7.11.24]
109632715: mitogen-activated protein kinase 12-like [K04441; EC 2.7.11.24]
mapk12a (109638988): mitogen-activated protein kinase 12-like [K04441; EC 2.7.11.24]
jun (109625845): transcription factor AP-1-like [K04448]
jun (109643961): transcription factor AP-1 [K04448]
atf2 (109631016): cyclic AMP-dependent transcription factor ATF-2 [K04450]
ppm1bb (109626924): protein phosphatase 1B [K04461; EC 3.1.3.16]
ppm1ba (109636295): protein phosphatase 1B [K04461; EC 3.1.3.16]
tle3a (109624402): protein groucho-2 isoform X1 [K04497]
tle2a (109625412): transducin-like enhancer protein 1 [K04497]
109637140: transducin-like enhancer protein 4 isoform X1 [K04497]
tle3b (109637210): transducin-like enhancer protein 3 [K04497]
109639806: transducin-like enhancer protein 1 [K04497]
109646384: protein groucho-1 [K04497]
siah1 (109640530): E3 ubiquitin-protein ligase SIAH1 [K04506; EC 2.3.2.27]
tbl1xr1a (109625724): F-box-like/WD repeat-containing protein TBL1XR1 isoform X1 [K04508]
tbl1x (109631361): F-box-like/WD repeat-containing protein TBL1X [K04508]
109639432: F-box-like/WD repeat-containing protein TBL1XR1 isoform X1 [K04508]
sod2 (109635940): superoxide dismutase [Mn], mitochondrial [K04564; EC 1.15.1.1]
bmp4 (109646622): bone morphogenetic protein 4 [K04662]
src (109635513): proto-oncogene tyrosine-protein kinase Src [K05704; EC 2.7.10.2]
pfn2b (109625700): profilin-2 isoform X1 [K05759]
109639753: profilin-2-like isoform X1 [K05759]
109641833: profilin-2-like [K05759]
shc1 (109633454): SHC-transforming protein 1 isoform X1 [K06279]
109626678: ubiquitin-conjugating enzyme E2 D4-like [K06689; EC 2.3.2.23]
ube2d2 (109627426): ubiquitin-conjugating enzyme E2 D2 [K06689; EC 2.3.2.23]
ube2d4 (109633811): ubiquitin-conjugating enzyme E2 D4 [K06689; EC 2.3.2.23]
109635107: ubiquitin-conjugating enzyme E2 D4-like isoform X1 [K06689; EC 2.3.2.23]
109636388: ubiquitin-conjugating enzyme E2 D2-like isoform X1 [K06689; EC 2.3.2.23]
109641735: ubiquitin-conjugating enzyme E2 D2-like isoform X1 [K06689; EC 2.3.2.23]
ptpn11a (109626354): tyrosine-protein phosphatase non-receptor type 11 isoform X1 [K07293; EC 3.1.3.48]
ptpn11b (109630583): tyrosine-protein phosphatase non-receptor type 11-like [K07293; EC 3.1.3.48]
tec (109645992): tyrosine-protein kinase Tec [K07364; EC 2.7.10.2]
kras (109624348): GTPase KRas isoform X1 [K07827]
zgc:55558 (109641467): GTPase HRas-like [K07827]
nr2e1 (109636129): nuclear receptor subfamily 2 group E member 1 [K08545]
cyld (109625090): ubiquitin carboxyl-terminal hydrolase CYLD isoform X1 [K08601; EC 3.4.19.12]
cyld2 (109629023): ubiquitin carboxyl-terminal hydrolase CYLD-like [K08601; EC 3.4.19.12]
cyldl (109642522): ubiquitin carboxyl-terminal hydrolase CYLD-like [K08601; EC 3.4.19.12]
cyld3 (109646587): ubiquitin carboxyl-terminal hydrolase CYLD-like [K08601; EC 3.4.19.12]
frk (109632521): tyrosine-protein kinase FRK [K08892; EC 2.7.10.2]
mef2aa (109624062): myocyte-specific enhancer factor 2A [K09260]
109628407: T-box transcription factor TBX2b-like [K10176]
tbx2b (109646147): T-box transcription factor TBX2b [K10176]
109647951: T-box transcription factor TBX2b-like [K10176]
rasa3 (109625126): Ras GTPase-activating protein 3 [K12380]
duox (109624285): dual oxidase 1 [K13411; EC 1.6.3.1, 1.11.1.-]
bmpr1bb (109626287): bone morphogenetic protein receptor type-1B-like isoform X1 [K13578; EC 2.7.11.30]
bmpr1ba (109638193): bone morphogenetic protein receptor type-1B isoform X1 [K13578; EC 2.7.11.30]
xpo1b (109634437): exportin-1 isoform X1 [K14290]
xpo1a (109641853): exportin-1-like [K14290]
ywhaq (109628012): 14-3-3 protein theta isoform X1 [K16197]
109632163: 14-3-3 protein zeta-like [K16197]
109635138: 14-3-3 protein beta/alpha-1-like [K16197]
109638824: 14-3-3 protein eta-like [K16197]
ywhaba (109640946): 14-3-3 protein beta/alpha-1 [K16197]
spry2 (109638872): protein sprouty homolog 2 [K17383]
ksr2 (109636937): kinase suppressor of Ras 2 isoform X1 [K18529; EC 2.7.11.1]
rreb1a (109646732): ras-responsive element-binding protein 1 [K20210]
prox3 (109634720): prospero homeobox protein 1-like [K20211]
109636005: prospero homeobox protein 1-like [K20211]
prox1a (109640199): prospero homeobox protein 1-like [K20211]
dusp10 (109636175): dual specificity protein phosphatase 10 [K20216; EC 3.1.3.16, 3.1.3.48]
ipo7 (109636844): importin-7 [K20223]
cicb (109633067): protein capicua homolog [K20225]
cica (109644059): protein capicua homolog [K20225]
109645386: protein capicua homolog [K20225]
dok2 (109644889): docking protein 2 [K20234]

This pathway is MAPK signaling pathway - fly - Paralichthys olivaceus (Japanese flounder).
KEGG pathway pov04013
Class: Environmental Information Processing > Signal transduction
